Xylan degradation in Aspergillus nomiae NRRL 13137

Class: Glycan degradation. Proteins placed by automatic annotation (unreviewed entries).

Other members. Genes: ANOM_011549 (A0A0L1IM81), ANOM_010932 (A0A0L1IQG0), ANOM_004007 (A0A0L1J7L4), ANOM_002790 (A0A0L1JAJ3), ANOM_002409 (A0A0L1JB51), ANOM_001975 (A0A0L1JD83), ANOM_001489 (A0A0L1JEY8), ANOM_000756 (A0A0L1JH05)
